Organism: Tripterygium wilfordii
Source: MapMan bin assignment (PLAZA 5.0)

Genes assigned to this bin (1):
- TWI75G0299

MapMan bin: Multi-process regulation > phosphatidylinositol and inositol phosphate system > degradation > SAC phosphoinositide phosphatase activities > SAC-group-III phosphoinositide phosphatase
Identifier: 27.5.2.7.3
Parent bin: Multi-process regulation > phosphatidylinositol and inositol phosphate system > degradation > SAC phosphoinositide phosphatase activities
